5-methoxycarbonylmethyl-2-thiouridine-tRNA biosynthesis in Epichloe festucae Fl1

Class: tRNA modification. Proteins placed by automatic annotation (unreviewed entries).

Member: molybdopterin-synthase adenylyltransferase (EC 2.7.7.80); molybdopterin synthase sulfurtransferase (EC 2.8.1.11). Genes: uba4 (C2857_003190, A0A7U3Q1Y5)
  [molybdopterin-synthase sulfur-carrier protein]-C-terminal Gly-Gly + ATP + H(+) = [molybdopterin-synthase sulfur-carrier protein]-C-terminal Gly-Gly-AMP + diphosphate [RHEA:43616]
  [molybdopterin-synthase sulfur-carrier protein]-C-terminal Gly-Gly-AMP + S-sulfanyl-L-cysteinyl-[cysteine desulfurase] + AH2 = [molybdopterin-synthase sulfur-carrier protein]-C-terminal-Gly-aminoethanethioate + L-cysteinyl-[cysteine desulfurase] + A + AMP + 2 H(+) [RHEA:48612]
Member: tRNA carboxymethyluridine synthase (EC 2.3.1.311). Genes: ELP3 (C2857_004885, A0A7S9PS46)
  uridine(34) in tRNA + acetyl-CoA + S-adenosyl-L-methionine + H2O = 5-(carboxymethyl)uridine(34) in tRNA + 5'-deoxyadenosine + L-methionine + CoA + 2 H(+) [RHEA:61020]
Other members. Genes: C2857_001871 (A0A7S9KK40), NCS6 (C2857_006290, A0A7S9KLI8), C2857_004042 (A0A7S9KP04), C2857_006481 (A0A7S9PSQ5), C2857_001660 (A0A7S9PWF3), NCS2 (C2857_001539, A0A7U3Q1F6)
